# Taurine and hypotaurine metabolism - Butyricimonas faecihominis
KEGG pathway bfh00430
Organism: Butyricimonas faecihominis (Prokaryotes > Bacteria > Bacteroidota > Butyricimonas)
The steps and any description are KEGG's general ones. This genome's genes are matched to them by orthology.
Class: Metabolism > Metabolism of other amino acids

Phosphate acetyltransferase-acetate kinase pathway, acetyl-CoA => acetate (module M00579, complete in this genome):
1) Acetyl-CoA <=> Acetyl phosphate. Acetyl-CoA + Orthophosphate <=> CoA + Acetyl phosphate (R00230, EC 2.3.1.8). Catalysed by phosphate acetyltransferase: pta (F1611_07250).
2) Acetyl phosphate <=> Acetate. ATP + Acetate <=> ADP + Acetyl phosphate (R00315, EC 2.7.2.1). Catalysed by acetate kinase: F1611_07255.

Further reactions:
- L-Cysteate => Taurine. L-Cysteate <=> Taurine + CO2 (R01682, EC 4.1.1.15). Catalysed by glutamate decarboxylase: F1611_09725.
- L-Alanine <=> Pyruvate. L-Alanine + NAD+ + H2O <=> Pyruvate + Ammonia + NADH + H+ (R00396, EC 1.4.1.1). Catalysed by alanine dehydrogenase: F1611_08050.
- 3-Sulfino-L-alanine => Hypotaurine. 3-Sulfino-L-alanine <=> Hypotaurine + CO2 (R02466, EC 4.1.1.15). Catalysed by glutamate decarboxylase: F1611_09725.

Modules complete in this genome:
- Phosphate acetyltransferase-acetate kinase pathway, acetyl-CoA => acetate (M00579)
